Pathway: Non-homologous end-joining - Prunus dulcis (almond)
KEGG pathway pdul03450
Organism: Prunus dulcis (almond) (Eukaryotes > Plants > Eudicots > Rose family)
Projected from a reference pathway through KEGG orthologs, so not all of it need apply to this organism.
Only part of this genome's gene assignments is listed here.
Class: Genetic Information Processing > Replication and repair

Nonhomologous end joining (NHEJ) eliminates DNA double-strand breaks (DSBs) by direct ligation. NHEJ involves binding of the KU heterodimer to double-stranded DNA ends, recruitment of DNA-PKcs (MRX complex in yeast), processing of ends, and recruitment of the DNA ligase IV (LIG4)-XRCC4 complex, which brings about ligation. A recent study shows that bacteria accomplish NHEJ using just two proteins (Ku and DNA ligase), whereas eukaryotes require many factors. NHEJ repairs DSBs at all stages of the cell cycle, bringing about the ligation of two DNA DSBs without the need for sequence homology, and so is error-prone.

Genes
  117613875: DNA polymerase lambda [K03512; EC 2.7.7.7, 4.2.99.-]
  117631047: flap endonuclease 1 isoform X1 [K04799; EC 3.1.-.-]
  117614742: DNA ligase 4 isoform X1 [K10777; EC 6.5.1.1]
  117623994: double-strand break repair protein MRE11 [K10865]
  117626910: DNA repair protein RAD50 [K10866; EC 3.6.-.-]
  117616563: ATP-dependent DNA helicase 2 subunit KU70 [K10884]
  117620391: ATP-dependent DNA helicase 2 subunit 2 [K10885]
  117616765: DNA-repair protein XRCC4 [K10886]
